A KEGG organism pathway
Organism: Mycolicibacterium senegalense (Prokaryotes > Bacteria > Actinomycetota > Mycolicibacterium)
Projected from a reference pathway through KEGG orthologs, so not all of it need apply to this organism.

Reaction sequence 1
Step 1: 3-Phospho-D-glycerate => 3-Phosphonooxypyruvate. 3-Phospho-D-glycerate + NAD+ <=> 3-Phosphonooxypyruvate + NADH + H+ (R01513, EC 1.1.1.95). Catalysed by D-3-phosphoglycerate dehydrogenase / 2-oxoglutarate reductase: serA (K3U95_18345).
Step 2: 3-Phosphonooxypyruvate => O-Phospho-L-serine. O-Phospho-L-serine + 2-Oxoglutarate <=> 3-Phosphonooxypyruvate + L-Glutamate (R04173, EC 2.6.1.52). Catalysed by phosphoserine aminotransferase: serC (K3U95_23935).
Step 3: O-Phospho-L-serine => L-Serine. O-Phospho-L-serine + H2O <=> L-Serine + Orthophosphate (R00582, EC 3.1.3.3). Catalysed by phosphoserine phosphatase: serB (K3U95_18590).

Reaction sequence 2
Step 1: 5-Amino-6-(1-D-ribitylamino)uracil => 5-Amino-5-(4-hydroxybenzyl)-6-(D-ribitylimino)-5,6-dihydrouracil. 5-Amino-6-(1-D-ribitylamino)uracil + L-Tyrosine + S-Adenosyl-L-methionine <=> 5-Amino-5-(4-hydroxybenzyl)-6-(D-ribitylimino)-5,6-dihydrouracil + Iminoglycine + L-Methionine + 5'-Deoxyadenosine (R12161, EC 2.5.1.147). Catalysed by FO synthase: K3U95_21350.
Step 2: 5-Amino-5-(4-hydroxybenzyl)-6-(D-ribitylimino)-5,6-dihydrouracil => 7,8-Didemethyl-8-hydroxy-5-deazariboflavin. 5-Amino-5-(4-hydroxybenzyl)-6-(D-ribitylimino)-5,6-dihydrouracil + S-Adenosyl-L-methionine <=> 7,8-Didemethyl-8-hydroxy-5-deazariboflavin + Ammonia + L-Methionine + 5'-Deoxyadenosine (R12162, EC 4.3.1.32). Catalysed by FO synthase: K3U95_21350.
Step 3: New starting compound: (2S)-2-Phospholactate => (2S)-Lactyl-2-diphospho-5'-guanosine. (2S)-2-Phospholactate + GTP <=> (2S)-Lactyl-2-diphospho-5'-guanosine + Diphosphate (R09397, EC 2.7.7.68). Catalysed by 2-phospho-L-lactate/phosphoenolpyruvate guanylyltransferase: cofC (K3U95_18265).
Step 4: (2S)-Lactyl-2-diphospho-5'-guanosine + 7,8-Didemethyl-8-hydroxy-5-deazariboflavin => Coenzyme F420-0. 7,8-Didemethyl-8-hydroxy-5-deazariboflavin + (2S)-Lactyl-2-diphospho-5'-guanosine <=> Coenzyme F420-0 + GMP (R09398, EC 2.7.8.28). Catalysed by LPPG:FO 2-phospho-L-lactate transferase: cofD (K3U95_20440).
Step 5: Coenzyme F420-0 => Coenzyme F420-1. Coenzyme F420-0 + GTP + L-Glutamate <=> Coenzyme F420-1 + GDP + Orthophosphate (R09399, EC 6.3.2.31). Catalysed by dehydro coenzyme F420 reductase / coenzyme F420-0:L-glutamate ligase / coenzyme F420-1:gamma-L-glutamate ligase: K3U95_20445.
Step 6: Coenzyme F420-1 => Coenzyme F420. Coenzyme F420-1 + GTP + L-Glutamate <=> Coenzyme F420 + GDP + Orthophosphate (R09400, EC 6.3.2.34). Catalysed by dehydro coenzyme F420 reductase / coenzyme F420-0:L-glutamate ligase / coenzyme F420-1:gamma-L-glutamate ligase: K3U95_20445.

Reaction sequence 3 (genes listed for only part of it)
Step 1: D-Ribulose 5-phosphate + Formaldehyde => D-arabino-Hex-3-ulose 6-phosphate. Reaction R05338. No gene is listed for this step.
Step 2: D-arabino-Hex-3-ulose 6-phosphate => D-Fructose 6-phosphate. Reaction R05339. No gene is listed for this step.
Step 3: D-Fructose 6-phosphate => D-Fructose 1,6-bisphosphate. ATP + D-Fructose 6-phosphate <=> ADP + D-Fructose 1,6-bisphosphate (R00756, EC 2.7.1.11). Catalysed by ATP-dependent phosphofructokinase / diphosphate-dependent phosphofructokinase: K3U95_18410.
Step 4: D-Fructose 1,6-bisphosphate <=> D-Glyceraldehyde 3-phosphate. D-Fructose 1,6-bisphosphate <=> Glycerone phosphate + D-Glyceraldehyde 3-phosphate (R01068, EC 4.1.2.13). Catalysed by fructose-bisphosphate aldolase, class I: K3U95_13490; fructose-bisphosphate aldolase, class II: fbaA (K3U95_03630).

Further reactions
Glycine => L-Serine. 5,10-Methylenetetrahydrofolate + Glycine + H2O <=> Tetrahydrofolate + L-Serine (R00945, EC 2.1.2.1). Catalysed by glycine hydroxymethyltransferase: K3U95_21925.
2-Phospho-D-glycerate <=> Phosphoenolpyruvate. 2-Phospho-D-glycerate <=> Phosphoenolpyruvate + H2O (R00658, EC 4.2.1.11). Catalysed by enolase 1/2/3: eno (K3U95_22530).
Phosphoenolpyruvate => Oxaloacetate. Orthophosphate + Oxaloacetate <=> H2O + Phosphoenolpyruvate + CO2 (R00345, EC 4.1.1.31). Catalysed by phosphoenolpyruvate carboxylase: ppc (K3U95_11790).
Oxaloacetate => (S)-Malate. (S)-Malate + NAD+ <=> Oxaloacetate + NADH + H+ (R00342, EC 1.1.1.37). Catalysed by malate dehydrogenase: K3U95_20600.
5,10-Methylenetetrahydromethanopterin => 5-Methyl-5,6,7,8-tetrahydromethanopterin. 5,10-Methylenetetrahydromethanopterin + Reduced coenzyme F420 <=> 5-Methyl-5,6,7,8-tetrahydromethanopterin + Coenzyme F420 (R04464, EC 1.5.98.2). Catalysed by 5,10-methylenetetrahydromethanopterin reductase: K3U95_03240.
Acetate <=> Acetyl phosphate. ATP + Acetate <=> ADP + Acetyl phosphate (R00315, EC 2.7.2.1). Catalysed by acetate kinase: K3U95_03805.
Acetyl phosphate <=> Acetyl-CoA. Acetyl-CoA + Orthophosphate <=> CoA + Acetyl phosphate (R00230, EC 2.3.1.8). Catalysed by phosphate acetyltransferase: pta (K3U95_03800).
Acetate <=> Acetyl-CoA. ATP + Acetate + CoA <=> AMP + Diphosphate + Acetyl-CoA (R00235, EC 6.2.1.1). Catalysed by acetyl-CoA synthetase: K3U95_23755, acs (K3U95_26350).
(2R)-3-Sulfolactate => 3-Sulfopyruvate. (2R)-3-Sulfolactate + NAD+ <=> 3-Sulfopyruvate + NADH + H+ (R07136, EC 1.1.1.37). Catalysed by malate dehydrogenase: K3U95_20600.
D-Fructose 1,6-bisphosphate => D-Fructose 6-phosphate. D-Fructose 1,6-bisphosphate + H2O <=> D-Fructose 6-phosphate + Orthophosphate (R00762, EC 3.1.3.11). Catalysed by fructose-1,6-bisphosphatase II: glpX (K3U95_21875).
L-Serine => 5,10-Methylenetetrahydromethanopterin. L-Serine + 5,6,7,8-Tetrahydromethanopterin <=> 5,10-Methylenetetrahydromethanopterin + Glycine + H2O (R09099, EC 2.1.2.1). Catalysed by glycine hydroxymethyltransferase: K3U95_21925.
2-Phospho-D-glycerate <=> 3-Phospho-D-glycerate (R01518, EC 5.4.2.11). Catalysed by 2,3-bisphosphoglycerate-dependent phosphoglycerate mutase: K3U95_04630.
Phosphoenolpyruvate => Enolpyruvoyl-2-diphospho-5'-guanosine. Phosphoenolpyruvate + GTP <=> Enolpyruvoyl-2-diphospho-5'-guanosine + Diphosphate (R12646, EC 2.7.7.105). Catalysed by 2-phospho-L-lactate/phosphoenolpyruvate guanylyltransferase: cofC.
Enolpyruvoyl-2-diphospho-5'-guanosine + 7,8-Didemethyl-8-hydroxy-5-deazariboflavin => Dehydro coenzyme F420-0. Enolpyruvoyl-2-diphospho-5'-guanosine + 7,8-Didemethyl-8-hydroxy-5-deazariboflavin <=> GMP + Dehydro coenzyme F420-0 (R12648, EC 2.7.8.28). Catalysed by LPPG:FO 2-phospho-L-lactate transferase: cofD.
Dehydro coenzyme F420-0 => Coenzyme F420-0. Coenzyme F420-0 + FMN <=> Dehydro coenzyme F420-0 + Reduced FMN (R12720, EC 1.3.8.17). Catalysed by dehydro coenzyme F420 reductase / coenzyme F420-0:L-glutamate ligase / coenzyme F420-1:gamma-L-glutamate ligase: K3U95_20445.
S-(Hydroxymethyl)glutathione => S-Formylglutathione. S-(Hydroxymethyl)glutathione + NAD+ <=> S-Formylglutathione + NADH + H+ (R06983, EC 1.1.1.284). Catalysed by S-(hydroxymethyl)glutathione dehydrogenase / alcohol dehydrogenase: K3U95_24750, K3U95_00940, K3U95_05300.
Methylamine => N-Methyl-L-glutamate. Methylamine + L-Glutamate <=> Ammonia + N-Methyl-L-glutamate (R01586, EC 2.1.1.21). Catalysed by methylamine---glutamate N-methyltransferase subunit A: K3U95_26865; methylamine---glutamate N-methyltransferase subunit B: K3U95_26870; methylamine---glutamate N-methyltransferase subunit C: K3U95_26875.

Name of this pathway: Methane metabolism - Mycolicibacterium senegalense
KEGG pathway msen00680
Class: Metabolism > Energy metabolism

Modules complete in this genome
Serine biosynthesis, glycerate-3P => serine (M00020)
